A KEGG organism pathway
Organism: Rhodomicrobium lacus (Prokaryotes > Bacteria > Alphaproteobacteria > Rhodomicrobium)
The steps and any description are KEGG's general ones. This genome's genes are matched to them by orthology.

Reaction sequence 1:
(1) D-Fructose 6-phosphate <=> D-Mannose 6-phosphate. D-Mannose 6-phosphate <=> D-Fructose 6-phosphate (R00772, EC 5.3.1.8). Catalysed by mannose-1-phosphate guanylyltransferase / mannose-6-phosphate isomerase: QMO75_14020.
(2) D-Mannose 6-phosphate <=> D-Mannose 1-phosphate (R01818, EC 5.4.2.8). Catalysed by phosphomannomutase / phosphoglucomutase: QMO75_16690.
(3) D-Mannose 1-phosphate => GDP-mannose. GTP + D-Mannose 1-phosphate <=> Diphosphate + GDP-mannose (R00885, EC 2.7.7.13). Catalysed by mannose-1-phosphate guanylyltransferase / mannose-6-phosphate isomerase: QMO75_14020.

Reaction sequence 2:
(1) GDP-mannose => GDP-4-dehydro-6-deoxy-D-mannose. GDP-mannose <=> GDP-4-dehydro-6-deoxy-D-mannose + H2O (R00888, EC 4.2.1.47). Catalysed by GDPmannose 4,6-dehydratase: gmd (QMO75_02930).
(2) GDP-4-dehydro-6-deoxy-D-mannose => GDP-L-fucose. GDP-L-fucose + NADP+ <=> GDP-4-dehydro-6-deoxy-D-mannose + NADPH + H+ (R05692, EC 1.1.1.271). Catalysed by GDP-L-fucose synthase: QMO75_02925.

Further reactions:
- D-Fructose => D-Fructose 6-phosphate. ATP + D-Fructose <=> ADP + D-Fructose 6-phosphate (R00760, EC 2.7.1.4). Catalysed by fructokinase: QMO75_05710.
- D-Fructose 1,6-bisphosphate => D-Fructose 6-phosphate. D-Fructose 1,6-bisphosphate + H2O <=> D-Fructose 6-phosphate + Orthophosphate (R00762, EC 3.1.3.11). Catalysed by fructose-1,6-bisphosphatase I: QMO75_08775; fructose-1,6-bisphosphatase II / sedoheptulose-1,7-bisphosphatase: glpX (QMO75_16810).
- D-Fructose 1,6-bisphosphate <=> D-Glyceraldehyde 3-phosphate. D-Fructose 1,6-bisphosphate <=> Glycerone phosphate + D-Glyceraldehyde 3-phosphate (R01068, EC 4.1.2.13). Catalysed by fructose-bisphosphate aldolase, class II: fba (QMO75_14690).
- D-Glyceraldehyde 3-phosphate <=> Glycerone phosphate (R01015, EC 5.3.1.1). Catalysed by triosephosphate isomerase (TIM): tpiA (QMO75_01020).
- D-Fructose 1-phosphate <=> Glycerone phosphate + D-Glyceraldehyde (R02568, EC 4.1.2.13). Catalysed by fructose-bisphosphate aldolase, class II: fba.
- D-Mannose => D-Mannose 6-phosphate. Protein N(pi)-phospho-L-histidine + D-Mannose <=> Protein histidine + D-Mannose 6-phosphate (R02630, EC 2.7.1.191). Catalysed by mannose PTS system EIIA component: QMO75_07925.

Compounds on the reference map, across all species:
D-Fructose 6-phosphate; D-Fructose; GDP-mannose; Glycerone phosphate; D-Glyceraldehyde 3-phosphate; D-Mannose; (S)-Lactate; L-Sorbose; alpha-D-Glucose; D-Mannose 6-phosphate; GDP-L-fucose; D-Fructose 1,6-bisphosphate; Mannitol; (S)-Lactaldehyde; Mannan; L-Rhamnose; D-Glyceraldehyde; D-Mannose 1-phosphate; D-Mannitol 1-phosphate; beta-D-Fructose 2,6-bisphosphate; D-Sorbitol; L-Rhamnulose; GDP-D-mannuronate; L-Fucose; D-Fructose 1-phosphate; Sorbitol 6-phosphate; L-Fuculose 1-phosphate; L-Rhamnulose 1-phosphate; GDP-4-dehydro-6-deoxy-D-mannose; Fructan; D-Allose; L-Fuconate; L-Fuculose; (Alginate)n; L-Rhamnonate; L-Rhamnofuranose; 1,4-beta-D-Mannan; Sorbose 1-phosphate; D-Allose 6-phosphate; GDP-6-deoxy-D-talose; L-Fucose 1-phosphate; L-Rhamnono-1,4-lactone; GDP-6-deoxy-D-mannose; beta-D-Fructose 2-phosphate; 2-Dehydro-3-deoxy-L-fuconate; 2-Dehydro-3-deoxy-L-rhamnonate; (beta-D-Mannuronate)n; Oligouronide with 4-deoxy-alpha-L-erythro-hex-4-enopyranuronosyl group; ADP-mannose; 2-(alpha-D-Mannosyl)-3-phosphoglycerate; 2-O-(alpha-D-Mannosyl)-D-glycerate; L-Fucono-1,5-lactone; D-Allulose 6-phosphate; 2,4-Diketo-3-deoxy-L-fuconate; beta-L-Fucopyranose

This pathway is Fructose and mannose metabolism - Rhodomicrobium lacus.
KEGG pathway rlac00051
Class: Metabolism > Carbohydrate metabolism

Modules complete in this genome:
- GDP-L-Fuc biosynthesis, GDP-Man => GDP-L-Fuc (M01016)
- GDP-Man biosynthesis, Fru-6P => GDP-Man (M01000)

Related pathways:
- Glycolysis / Gluconeogenesis; Galactose metabolism; Ascorbate and aldarate metabolism; Amino sugar and nucleotide sugar metabolism; Pyruvate metabolism
